1,4-dihydroxy-2-naphthoate biosynthesis in Deinococcus arcticus

Class: Quinol/quinone metabolism. Proteins placed by automatic annotation (unreviewed entries).

Other members. Genes: menC (C8263_17245, A0A2T3W3V0)
